Organism: Lactobacillus porci. Proteins placed by automatic annotation (unreviewed entries).

Sub-pathway: AMP from ADP
Step 1 of 1: adenylate kinase (EC 2.7.4.3). Genes: adk (FYJ62_00635, A0A6A8MAS7)
  AMP + ATP = 2 ADP [RHEA:12973]

Sub-pathway: AMP from adenine
Step 1 of 1: adenine phosphoribosyltransferase (EC 2.4.2.7). Genes: apt (FYJ62_01675, A0A6A8MDH2)
  AMP + diphosphate = 5-phospho-alpha-D-ribose 1-diphosphate + adenine [RHEA:16609]

Pathway: AMP biosynthesis via salvage pathway (purine metabolism) in Lactobacillus porci.
